Pathway: Nicotinate and nicotinamide metabolism - Antiquaquibacter oligotrophicus
KEGG pathway aog00760
Organism: Antiquaquibacter oligotrophicus (Prokaryotes > Bacteria > Actinomycetota > Antiquaquibacter)
Derived from the reference map by orthology, which does not show that the pathway is active here.
Class: Metabolism > Metabolism of cofactors and vitamins

[NAD biosynthesis, aspartate => quinolinate => NAD (module M00115, complete in this genome)]
1) L-Aspartate => Iminoaspartate. L-Aspartate + Oxygen <=> Iminoaspartate + Hydrogen peroxide (R00481, EC 1.4.3.16). Catalysed by L-aspartate oxidase: nadB (LH407_13595).
2) Iminoaspartate => Quinolinate. Quinolinate + 2 H2O + Orthophosphate <=> Iminoaspartate + Glycerone phosphate (R04292, EC 2.5.1.72). Catalysed by quinolinate synthase: nadA (LH407_13590).
3) Quinolinate => Nicotinate D-ribonucleotide. Nicotinate D-ribonucleotide + Diphosphate + CO2 <=> Quinolinate + 5-Phospho-alpha-D-ribose 1-diphosphate (R03348, EC 2.4.2.19). Catalysed by nicotinate-nucleotide pyrophosphorylase (carboxylating): nadC (LH407_13600).
4) Nicotinate D-ribonucleotide <=> Deamino-NAD+. ATP + Nicotinate D-ribonucleotide <=> Diphosphate + Deamino-NAD+ (R03005, EC 2.7.7.1, 2.7.7.18). Catalysed by nicotinate-nucleotide adenylyltransferase: nadD (LH407_13170); HTH-type transcriptional regulator, transcriptional repressor of NAD biosynthesis genes: LH407_06890.
5) Deamino-NAD+ => NAD+. ATP + Deamino-NAD+ + Ammonia <=> AMP + Diphosphate + NAD+ (R00189, EC 6.3.1.5). Catalysed by NAD+ synthase: nadE (LH407_02915).

[Further reactions]
  Succinate semialdehyde => Succinate. Succinate semialdehyde + NAD+ + H2O <=> Succinate + NADH + H+ (R00713, EC 1.2.1.16). Catalysed by succinate-semialdehyde dehydrogenase / glutarate-semialdehyde dehydrogenase: LH407_03050, LH407_08450, LH407_10205.
  Succinate semialdehyde => Succinate. Succinate semialdehyde + NADP+ + H2O <=> Succinate + NADPH + H+ (R00714, EC 1.2.1.16, 1.2.1.79). Catalysed by succinate-semialdehyde dehydrogenase / glutarate-semialdehyde dehydrogenase: LH407_03050, LH407_08450, LH407_10205.
  Nicotinate D-ribonucleotide <=> Nicotinate. Nicotinate D-ribonucleotide + Diphosphate + ADP + Orthophosphate <=> Nicotinate + 5-Phospho-alpha-D-ribose 1-diphosphate + ATP + H2O + H+ (R01724, EC 6.3.4.21). Catalysed by nicotinate phosphoribosyltransferase: LH407_02830.
  Nicotinate D-ribonucleotide => Nicotinate D-ribonucleoside. Nicotinate D-ribonucleotide + H2O <=> Nicotinate D-ribonucleoside + Orthophosphate (R03346, EC 3.1.3.5). Catalysed by 5'-nucleotidase: LH407_06330; 5'-nucleotidase: LH407_06660; 5'/3'-nucleotidase: LH407_01780.
  Nicotinate D-ribonucleoside <=> Nicotinate. Nicotinate D-ribonucleoside + Orthophosphate <=> Nicotinate + alpha-D-Ribose 1-phosphate + H+ (R02295, EC 2.4.2.1). Catalysed by purine-nucleoside phosphorylase: LH407_10440.
  Deamino-NAD+ => Nicotinate D-ribonucleotide. Deamino-NAD+ + H2O <=> AMP + Nicotinate D-ribonucleotide (R03004, EC 3.6.1.22). Catalysed by NAD+ diphosphatase: nudC (LH407_02960).
  Nicotinamide => Nicotinate. Nicotinamide + H2O <=> Nicotinate + Ammonia (R01268, EC 3.5.1.19). Catalysed by nicotinamidase/pyrazinamidase: LH407_10200.
  NAD+ => Nicotinamide D-ribonucleotide. NAD+ + H2O <=> AMP + Nicotinamide D-ribonucleotide (R00103, EC 3.6.1.22). Catalysed by NAD+ diphosphatase: nudC.
  Nicotinamide D-ribonucleotide <=> NAD+. ATP + Nicotinamide D-ribonucleotide <=> Diphosphate + NAD+ (R00137, EC 2.7.7.1, 2.7.7.18). Catalysed by nicotinate-nucleotide adenylyltransferase: nadD; HTH-type transcriptional regulator, transcriptional repressor of NAD biosynthesis genes: LH407_06890.
  NAD+ => NADP+. ATP + NAD+ <=> ADP + NADP+ (R00104, EC 2.7.1.23). Catalysed by NAD+ kinase: LH407_01430.
  Nicotinamide D-ribonucleotide => Nicotinate D-ribonucleotide. Nicotinamide D-ribonucleotide + H2O <=> Nicotinate D-ribonucleotide + Ammonia (R02322, EC 3.5.1.42). Catalysed by nicotinamide-nucleotide amidase: LH407_01675, LH407_06160.
  Nicotinamide D-ribonucleotide => Nicotinamide-beta-riboside. Nicotinamide D-ribonucleotide + H2O <=> Nicotinamide-beta-riboside + Orthophosphate (R02323, EC 3.1.3.5). Catalysed by 5'-nucleotidase: LH407_06330; 5'-nucleotidase: LH407_06660; 5'/3'-nucleotidase: LH407_01780.
  Nicotinamide-beta-riboside <=> Nicotinamide. Nicotinamide-beta-riboside + Orthophosphate <=> Nicotinamide + alpha-D-Ribose 1-phosphate (R02294, EC 2.4.2.1). Catalysed by purine-nucleoside phosphorylase: LH407_10440.
  Nicotinamide-beta-riboside => Nicotinamide D-ribonucleotide. ATP + Nicotinamide-beta-riboside <=> ADP + Nicotinamide D-ribonucleotide (R02324, EC 2.7.1.22). Catalysed by HTH-type transcriptional regulator, transcriptional repressor of NAD biosynthesis genes: LH407_06890.

[Modules complete in this genome]
  NAD biosynthesis, aspartate => quinolinate => NAD (M00115)
